Organism: Chenopodium quinoa
Source: MapMan bin assignment (MapMan store resource 546)

Genes assigned to this bin (1):
- aur62004136-ra

MapMan bin: Chromatin organisation > nucleosome remodeling > ALC1 chromatin remodeling complex > ATPase component ALC1
Identifier: 12.4.5.1
Parent bin: Chromatin organisation > nucleosome remodeling > ALC1 chromatin remodeling complex
